Organism: Acidianus hospitalis W1, genome GCF_000213215.1 (Crenarchaeota); 4 of 10 orthologous groups of one pathway present.

- PorA, Pyruvate:ferredoxin oxidoreductase or related 2-oxoacid:ferredoxin oxidoreductase, alpha subunit (COG0674; EC 1.2.7.1): AHOS_RS00455 (WP_245527021.1, 624 aa), AHOS_RS01560 (WP_048054490.1, 609 aa), AHOS_RS10105 (WP_013776738.1, 386 aa)
- PorB, Pyruvate:ferredoxin oxidoreductase or related 2-oxoacid:ferredoxin oxidoreductase, beta subunit (COG1013; EC 1.2.7.1): AHOS_RS00450 (WP_013774899.1, 304 aa), AHOS_RS01565 (WP_013775108.1, 297 aa), AHOS_RS10100 (WP_013776737.1, 302 aa)
- PorG, Pyruvate:ferredoxin oxidoreductase or related 2-oxoacid:ferredoxin oxidoreductase, gamma subunit (COG1014; EC 1.2.7.1): AHOS_RS00455 (WP_245527021.1, 624 aa), AHOS_RS01560 (WP_048054490.1, 609 aa), AHOS_RS10115 (WP_013776740.1, 181 aa)
- PorD, Pyruvate:ferredoxin oxidoreductase or related 2-oxoacid:ferredoxin oxidoreductase, delta subunit (COG1144; EC 1.2.7.1): AHOS_RS10110 (WP_013776739.1, 86 aa)
Not found in this genome: AcoB (COG0022), AceF (COG0508), AcoA (COG1071), PflD (COG1882), AceE (COG2609), PDC1 (COG3961)

Pathway or system: Pyruvate oxidation.
